Gut microbiome atlas model msp_1856: Lipopolysaccharide biosynthesis
Organism: unclassified Anaeroplasmataceae (metagenomic species pangenome msp_1856)
3 reactions.
The model file names no subsystems; reactions are grouped by the subsystem or pathway that their identifiers have in BiGG, VMH, KEGG or MetaCyc, so a group may be only a fragment of its pathway.

reaction | equation | compartment | EC | gene rule | PMID
rxn03159: UDP-2,3-bis(3-hydroxytetradecanoyl)-beta-D-glucosamine:2,3-bis-(3- | UDP-2,3-bis(3-hydroxytetradecanoyl)glucosamine + Lipid X ⇌ UDP + Lipid A disaccharide | cytosol | 2.4.1.182 | - | -
rxn03917: sedoheptulose 7-phosphate isomerase | Sedoheptulose7-phosphate ⇌ D-Glycero-D-manno-heptose7-phosphate | cytosol | 5.-.-.- | - | -
rxn03919: D-glycero-D-manno-heptose 1,7-bisphosphate phosphatase | H2O + D-Glycero-D-manno-heptose1-7-bisphosphate → Phosphate + H+ + D-Glycero-D-manno-heptose1-phosphate | cytosol | 3.1.-.- | - | -